One subsystem of AGORA2 Moraxella bovoculi 22581, a genome-scale metabolic model of Moraxella bovoculi 22581, version 2.01: 12 reactions and 9 genes.
Reactions are grouped by the subsystem they have in other AGORA2 strains.

1. NAD Kinase, EC 2.7.1.23
   ATP + Nicotinamide adenine dinucleotide => ADP + proton + Nicotinamide adenine dinucleotide phosphate  (cytoplasm)
   Genes: AAX06_RS08095

2. NAD kinase (dTTP), EC 2.7.1.23
   dTTP + Nicotinamide adenine dinucleotide => dTDP + proton + Nicotinamide adenine dinucleotide phosphate  (cytoplasm)
   Genes: AAX06_RS08095

3. nicotinamide-nucleotide adenylyltransferase, EC 2.7.7.1, 2.7.7.18
   ATP + proton + NMN => Nicotinamide adenine dinucleotide + Diphosphate  (cytoplasm)
   Genes: AAX06_RS10460 or AAX06_RS10185

4. NMN phosphatase, EC 3.1.3.2
   ADP + proton + NMN => ATP + N-Ribosylnicotinamide  (cytoplasm)
   Genes: AAX06_RS10185

5. nicotinamidase, EC 3.5.1.19
   Water + Nicotinamide => Nicotinate + Ammonium  (cytoplasm)
   Genes: AAX06_RS03670

6. NAPRTase, EC 2.4.2.11
   proton + Nicotinate + 5-Phospho-alpha-D-ribose 1-diphosphate => Nicotinate D-ribonucleotide + Diphosphate  (cytoplasm)
   Genes: AAX06_RS04475

7. Nicotinate-Nucleotide Adenylyltransferase, EC 2.7.7.1, 2.7.7.18
   ATP + proton + Nicotinate D-ribonucleotide => Deamino-NAD+ + Diphosphate  (cytoplasm)
   Genes: AAX06_RS02160

8. NAD synthase (nh3), EC 6.3.1.5, 6.3.5.1
   ATP + Deamino-NAD+ + Ammonium => AMP + proton + Nicotinamide adenine dinucleotide + Diphosphate  (cytoplasm)
   Genes: AAX06_RS08415

9. NAD Synthase (Glutamine-Hydrolysing), EC 6.3.5.1
   ATP + Deamino-NAD+ + L-glutamine + Water => AMP + L-glutamate + proton + Nicotinamide adenine dinucleotide + Diphosphate  (cytoplasm)
   Genes: AAX06_RS08415

10. Nicotinate-nucleotide dimethylbenzimidazole phosphoribosyltransferase, EC 2.4.2.21
   5,6-Dimethylbenzimidazole + Nicotinate D-ribonucleotide => N1-(5-Phospho-alpha-D-ribosyl)-5,6-dimethylbenzimidazole + proton + Nicotinate  (cytoplasm)

11. Nicotinate D-Ribonucleotide Phosphohydrolase, EC 3.1.3.-, 3.1.3.5
   Water + Nicotinate D-ribonucleotide => Nicotinate D-ribonucleoside + hydrogenphosphate  (cytoplasm)
   Genes: AAX06_RS08950

12. NAD(P) transhydrogenase (B-specific), EC 1.6.1.1
   Nicotinamide adenine dinucleotide + Nicotinamide adenine dinucleotide phosphate - reduced <=> Nicotinamide adenine dinucleotide - reduced + Nicotinamide adenine dinucleotide phosphate  (cytoplasm)
   Genes: AAX06_RS05110

Genes: AAX06_RS08095, AAX06_RS08415, AAX06_RS04475, AAX06_RS10460, AAX06_RS10185, AAX06_RS03670, AAX06_RS02160, AAX06_RS08950, AAX06_RS05110

Subsystem: NAD metabolism